PpGpp biosynthesis in Blastococcus xanthinilyticus

Class: Purine metabolism. Proteins placed by automatic annotation (unreviewed entries).

Sub-pathway: ppGpp from GTP
Step 1 of 2: GTP diphosphokinase (EC 2.7.6.5). Genes: BD833_11282 (A0A5S5CPJ1)
  GTP + ATP = guanosine 3'-diphosphate 5'-triphosphate + AMP [RHEA:22088]
